Phenylalanine metabolism - Ramlibacter tataouinensis
KEGG pathway rta00360
Organism: Ramlibacter tataouinensis (Prokaryotes > Bacteria > Betaproteobacteria > Ramlibacter)
The steps and any description are KEGG's general ones. This genome's genes are matched to them by orthology.
Class: Metabolism > Amino acid metabolism

Phenylacetate degradation, phenylaxetate => acetyl-CoA/succinyl-CoA (module M00878, partly present)
1) Phenylacetic acid => Phenylacetyl-CoA. ATP + Phenylacetic acid + CoA <=> AMP + Diphosphate + Phenylacetyl-CoA (R02539, EC 6.2.1.30). Catalysed by phenylacetate-CoA ligase: paaK (Rta_34340).
2) Phenylacetyl-CoA => 2-(1,2-Epoxy-1,2-dihydrophenyl)acetyl-CoA. Phenylacetyl-CoA + Oxygen + NADPH + H+ <=> 2-(1,2-Epoxy-1,2-dihydrophenyl)acetyl-CoA + H2O + NADP+ (R09838, EC 1.14.13.149). Catalysed by ring-1,2-phenylacetyl-CoA epoxidase subunit PaaA: paaA (Rta_06990); ring-1,2-phenylacetyl-CoA epoxidase subunit PaaB: paaB (Rta_06980); ring-1,2-phenylacetyl-CoA epoxidase subunit PaaC: paaC (Rta_06970); ring-1,2-phenylacetyl-CoA epoxidase subunit PaaD: paaD (Rta_06960); ring-1,2-phenylacetyl-CoA epoxidase subunit PaaE: Rta_06950.
3) 2-(1,2-Epoxy-1,2-dihydrophenyl)acetyl-CoA <=> 2-Oxepin-2(3H)-ylideneacetyl-CoA (R09837, EC 5.3.3.18). Catalysed by 2-(1,2-epoxy-1,2-dihydrophenyl)acetyl-CoA isomerase: Rta_34360.
4) 2-Oxepin-2(3H)-ylideneacetyl-CoA => 3-Oxo-5,6-dehydrosuberyl-CoA semialdehyde. Reaction R09836. No gene is listed for this step.
5) 3-Oxo-5,6-dehydrosuberyl-CoA semialdehyde => 3-Oxo-5,6-dehydrosuberyl-CoA. Reaction R09820. No gene is listed for this step.
6) 3-Oxo-5,6-dehydrosuberyl-CoA => 5-Carboxy-2-pentenoyl-CoA. 3-Oxo-5,6-dehydrosuberyl-CoA + CoA <=> 5-Carboxy-2-pentenoyl-CoA + Acetyl-CoA (R09839, EC 2.3.1.223). Catalysed by 2-(1,2-epoxy-1,2-dihydrophenyl)acetyl-CoA isomerase: Rta_34360.
7) 5-Carboxy-2-pentenoyl-CoA => (3S)-3-Hydroxyadipyl-CoA. 5-Carboxy-2-pentenoyl-CoA + H2O <=> (3S)-3-Hydroxyadipyl-CoA (R06942, EC 4.2.1.17). Catalysed by enoyl-CoA hydratase: Rta_34370.
8) (3S)-3-Hydroxyadipyl-CoA => 3-Oxoadipyl-CoA. (3S)-3-Hydroxyadipyl-CoA + NAD+ <=> 3-Oxoadipyl-CoA + NADH + H+ (R06941, EC 1.1.1.157). Catalysed by 3-hydroxybutyryl-CoA dehydrogenase: Rta_22040.
9) 3-Oxoadipyl-CoA => Succinyl-CoA. Reaction R00829. No gene is listed for this step.

Further reactions
  trans-3-Hydroxycinnamate => trans-2,3-Dihydroxycinnamate. trans-3-Hydroxycinnamate + Oxygen + NADH + H+ <=> trans-2,3-Dihydroxycinnamate + H2O + NAD+ (R06787, EC 1.14.13.127). Catalysed by 3-(3-hydroxy-phenyl)propionate hydroxylase: Rta_01740, Rta_31330.
  3-(3-Hydroxyphenyl)propanoic acid => 3-(2,3-Dihydroxyphenyl)propanoate. 3-(3-Hydroxyphenyl)propanoic acid + Oxygen + NADH + H+ <=> 3-(2,3-Dihydroxyphenyl)propanoate + H2O + NAD+ (R06786, EC 1.14.13.127). Catalysed by 3-(3-hydroxy-phenyl)propionate hydroxylase: Rta_01740, Rta_31330.
  Phenylacetyl-CoA => Phenylacetic acid. Phenylacetyl-CoA + H2O <=> Phenylacetic acid + CoA (R09840, EC 3.1.2.-). Catalysed by acyl-CoA thioesterase: paaI (Rta_34350).
  Phenyllactate <=> Phenylpyruvate. Phenyllactate + NAD+ <=> Phenylpyruvate + NADH + H+ (R01370, EC 1.1.1.237). Catalysed by hydroxycarboxylate dehydrogenase B: Rta_08970.
  Phenylpyruvate <=> L-Phenylalanine. L-Phenylalanine + 2-Oxoglutarate <=> Phenylpyruvate + L-Glutamate (R00694, EC 2.6.1.1, 2.6.1.57, 2.6.1.9). Catalysed by aspartate aminotransferase: aatA (Rta_29290); histidinol-phosphate aminotransferase: hisC (Rta_08240), Rta_16440; aromatic-amino-acid transaminase: aspC (Rta_18330).
  D-Phenylalanine => Phenylpyruvate. D-Phenylalanine + H2O + Quinone <=> Phenylpyruvate + Ammonia + Hydroquinone (R01374, EC 1.4.5.1). Catalysed by D-amino-acid dehydrogenase: dadA (Rta_01190), dadA (Rta_17410).
  Phenylpyruvate => 2-Hydroxyphenylacetate. Phenylpyruvate + Oxygen <=> 2-Hydroxyphenylacetate + CO2 (R01372, EC 1.13.11.27). Catalysed by 4-hydroxyphenylpyruvate dioxygenase: Rta_05500.
  D-Phenylalanine <=> Phenylpyruvate. D-Phenylalanine + 2-Oxoglutarate <=> Phenylpyruvate + D-Glutamate (R01582, EC 2.6.1.21). Catalysed by D-alanine transaminase: dat (Rta_03530).
  L-Phenylalanine => N-Acetyl-L-phenylalanine. Acetyl-CoA + L-Phenylalanine <=> CoA + N-Acetyl-L-phenylalanine (R00693, EC 2.3.1.53). Catalysed by L-phenylalanine/L-methionine N-acetyltransferase: Rta_12070.
  L-Phenylalanine => 2-Phenylacetamide. L-Phenylalanine + Oxygen <=> 2-Phenylacetamide + CO2 (R00698, EC 1.11.1.21). Catalysed by catalase-peroxidase: katG (Rta_04130).
  L-Phenylalanine => L-Tyrosine. Tetrahydrobiopterin + L-Phenylalanine + Oxygen <=> Dihydrobiopterin + L-Tyrosine + H2O (R01795, EC 1.14.16.1). Catalysed by phenylalanine-4-hydroxylase: phhA (Rta_05490).
  Phenyllactate <=> Phenylpyruvate. Phenyllactate + NADP+ <=> Phenylpyruvate + NADPH + H+ (R01371, EC 1.1.1.237). Catalysed by hydroxycarboxylate dehydrogenase B: Rta_08970.
